One subsystem of AGORA2 Clostridium lavalense NLAE zl G277, a genome-scale metabolic model of Clostridium lavalense NLAE zl G277, version 2.01: 6 reactions and 11 genes.

- Acetyl-CoA + L-glutamate -> N-acetyl-L-glutamate(2-) + Coenzyme A + proton in the cytosol. N-acetylglutamate synthase (EC 2.3.1.1), encoded by BMY83_RS01160 or BMY83_RS17490.
- N(2)-acetyl-L-ornithine + Water <-> Acetate + Ornithine in the cytosol. Acetylornithine deacetylase, reversible (EC 3.5.1.14, 3.5.1.16), encoded by BMY83_RS05950 or BMY83_RS13830 or BMY83_RS13305 or BMY83_RS05905.
- Carbamoyl phosphate + Ornithine <-> L-citrulline + proton + hydrogenphosphate in the cytosol. ornithine carbamoyltransferase (EC 2.1.3.3), encoded by BMY83_RS11325 or BMY83_RS27935 or BMY83_RS07250.
- proton + Ornithine -> Carbon dioxide + Putrescine in the cytosol. Ornithine Decarboxylase (EC 4.1.1.17), encoded by BMY83_RS10345.
- 2-acetamido-5-oxopentanoate + Nicotinamide adenine dinucleotide phosphate + hydrogenphosphate <-> N-acetyl-L-gamma-glutamyl phosphate(3-) + proton + Nicotinamide adenine dinucleotide phosphate - reduced in the cytosol. N-acetyl-g-glutamyl-phosphate reductase (EC 1.2.1.38), encoded by BMY83_RS17500.
- L-Glutamate 5-semialdehyde -> 1-Pyrroline-5-carboxylate + Water + proton in the cytosol. L-Glutamate 5-Semialdehyde Dehydratase (Spontaneous), no gene assigned.

Subsystem: Urea cycle